Glyoxylate and dicarboxylate metabolism in unclassified Fournierella (metagenomic species pangenome msp_0583)
Subsystem of Gut microbiome atlas model msp_0583, a genome-scale metabolic model of unclassified Fournierella (metagenomic species pangenome msp_0583). It holds 10 reactions.
The model file names no subsystems; reactions are grouped by the subsystem or pathway that their identifiers have in BiGG, VMH, KEGG or MetaCyc, so a group may be only a fragment of its pathway.

1. Formate:NAD+ oxidoreductase (rxn00371), EC 1.2.1.2
   NAD + Formate -> NADH + CO2  (cytosol)

2. Glycolate:NAD+ oxidoreductase (rxn00512), EC 1.1.1.26, 1.1.1.29
   NADH + Glyoxalate + H+ -> NAD + Glycolate  (cytosol)

3. Glycol:NAD+ oxidoreductase (rxn01305), EC 1.1.1.77
   NAD + 1,2-Ethanediol <-> NADH + H+ + Glycolaldehyde  (cytosol)

4. (R)-3-Hydroxybutanoyl-CoA:NADP+ oxidoreductase (rxn01453), EC 1.1.1.36
   NADPH + H+ + Acetoacetyl-CoA -> NADP + (R)-3-Hydroxybutanoyl-CoA  (cytosol)

5. (3R)-3-Hydroxybutanoyl-CoA hydro-lyase (rxn02168), EC 4.2.1.55
   (R)-3-Hydroxybutanoyl-CoA <-> H2O + Crotonyl-CoA  (cytosol)

6. meso-Tartaric acid:NAD+ oxidoreductase (rxn01847), EC 1.1.1.93
   NADH + H+ + Oxaloglycolate -> NAD + meso-Tartrate  (cytosol)

7. D-Ribulose 1,5-bisphosphate carboxy-lyase (dimerizing) (rxn02251), EC 4.1.1.39
   O2 + D-Ribulose 1,5-bisphosphate -> 2 H+ + 3-Phosphoglycerate + 2-Phosphoglycolate  (cytosol)

8. 2-Phosphoglycolate phosphohydrolase (rxn00980), EC 3.1.3.18
   H2O + 2-Phosphoglycolate -> Phosphate + H+ + Glycolate  (cytosol)

9. tartrate dehydrogenase (rxn04143), EC 1.1.1.93
   NADH + H+ + Oxaloglycolate -> NAD + Tartrate  (cytosol)

10. L-Glutamate:ferredoxin oxidoreductase (transaminating) (rxn12822), EC 1.4.7.1
   2-Oxoglutarate + L-Glutamine + 2 H+ + 2 Reducedferredoxin -> 2 L-Glutamate + 2 Oxidizedferredoxin  (cytosol)